EMBL GEMs Caballeronia zhejiangensis OP 1: genome-scale metabolic model of Caballeronia zhejiangensis OP 1
Built automatically with CarveMe from the RefSeq genome (Machado et al. 2018, PMID 30192979).

The model has 2181 reactions, 1477 metabolites and 1335 genes. Metabolites by compartment: cytosol 980, periplasm 281, extracellular space 216.
The model file names no subsystems; reactions are grouped by the subsystem or pathway that their identifiers have in BiGG, VMH, KEGG or MetaCyc, so a group may be only a fragment of its pathway.

Subsystems (reactions, genes):
- Exchange and demand reactions: 216, 0
- Transport, Inner Membrane: 199, 179
- Transport, Outer Membrane Porin: 163, 8
- Glycerophospholipid metabolism: 159, 33
- Cofactor and Prosthetic Group Biosynthesis: 145, 145
- Alternate Carbon Metabolism: 126, 130
- Cell Envelope Biosynthesis: 115, 61
- Transport: 96, 131
- Nucleotide Salvage Pathway: 80, 78
- Lipopolysaccharide Biosynthesis / Recycling: 56, 37
- Membrane Lipid Metabolism: 54, 45
- Inorganic Ion Transport and Metabolism: 44, 39
- Arginine and proline metabolism: 39, 46
- Transport, extracellular: 35, 23
- Murein Recycling: 31, 28
- Oxidative Phosphorylation: 31, 49
- Aromatic Compounds Degradation, Toluene Pathway: 25, 9
- Reactions with no subsystem: 25, 22
- PHAs Metabolism: 24, 3
- Transport, Outer Membrane: 23, 8
- Purine and Pyrimidine Biosynthesis: 23, 24
- Glycolysis / Gluconeogenesis: 23, 37
- Aromatic Compounds Degradation, B Ketoadipate pathway: 19, 23
- Tyrosine, Tryptophan, and Phenylalanine Metabolism: 19, 33
- Valine, leucine, and isoleucine metabolism: 18, 25
- Lysine metabolism: 17, 9
- Histidine metabolism: 17, 18
- Methionine Metabolism: 15, 17
- Nitrogen metabolism: 13, 14
- Citric Acid Cycle: 13, 25
- Cysteine Metabolism: 13, 23
- Threonine and Lysine Metabolism: 13, 23
- Pentose phosphate pathway: 13, 18
- Folate Metabolism: 12, 16
- Pyruvate metabolism: 11, 15
- Carbohydrates and related molecules: 11, 7
- Murein Biosynthesis: 11, 8
- Alanine and Aspartate Metabolism: 10, 17
- Glycine and Serine Metabolism: 9, 16
- 4 hydroxyphenylacetate catabolism: 8, 7
- Aromatic Compound degradation: 7, 7
- Amino acids and related molecules: 7, 3
- Phosphate and sulfur: 7, 1
- Glutamate metabolism: 7, 8
- Anaplerotic Reactions: 7, 10
- Tyrosine metabolism: 6, 6
- Lipids: 6, 5
- Methylglyoxal Metabolism: 6, 14
- Valine, leucine and isoleucine degradation: 5, 5
- Butanoate metabolism: 4, 4
- Redox Metabolism: 4, 4
- Sulfur metabolism: 4, 5
- Glyoxylate Metabolism: 4, 5
- Glycine, serine, alanine, and threonine metabolism: 4, 6
- NAD Metabolism: 4, 4
- Glycolysis: 3, 4
- Aromatic Acid Breakdown: 3, 5
- Fatty Acid Degradation: 3, 8
- Vitamins and Cofactor Biosynthesis: 3, 3
- Nucleotides and nucleic acids: 3, 3
- Glycerolipid metabolism: 3, 7
- Purine metabolism: 3, 2
- ATP-driven transport: 3, 13
- Other Amino Acid Metabolism: 3, 6
- Nucleotides: 3, 3
- Putative Transporters: 3, 3
- Membrane bioenergetics: 3, 1
- Pyrimidine catabolism: 3, 2
- Fatty acid activation: 3, 3
- Fructose and mannose metabolism: 3, 3
- Central Metabolism: 3, 6
- Glyoxylate and dicarboxylate metabolism: 3, 7
- Mannan Metabolism: 3, 1
- Propanoate metabolism: 2, 3
- Purine synthesis: 2, 1
- TCA cycle: 2, 3
- Alanine, aspartate and glutamate metabolism: 2, 2
- Respiratory chain: 2, 1
- Glycine, serine and threonine metabolism: 2, 4
- Alternate Carbon and Nitrogen source, Amines and Polyamines Metabolism: 2, 3
- Transport, ABC system: 2, 7
- Secondary transporters: 2, 1
- Folate biosynthesis: 2, 1
- Riboflavin metabolism: 2, 3
- Calvin cycle/Pentose phosphate pathway: 2, 1
- Glutathione metabolism: 2, 2
- Energy Metabolism: 2, 3
- Biomass and maintenance functions: 2, 3
- Gluconeogenesis: 2, 3
- Respiration: 2, 2
- Benzoate degradation: 1, 2
- Urea cycle and metabolism of amino groups: 1, 1
- Pyruvate Met: 1, 1
- Purine metabolism (De novo): 1, 2
- Stickland Reaction: 1, 1
- Ubiquinone Biosynthesis: 1, 1
- ROS Detoxification: 1, 1
- Cellulose Metabolism: 1, 0
- Other function: 1, 1
- Pyrimidine metabolism: 1, 1
- Phenylacetyl-CoA pathway: 1, 3
- Methane metabolism: 1, 10
- Galactose metabolism: 1, 0
- Membrane Metabolism: 1, 0
- Terpenoid backbone biosynthesis: 1, 2
- Polyprenyl Metabolism: 1, 1
- Photosynthesis: 1, 1
- 1 2 Propanediol Catabolism: 1, 1
- Inositol Metabolism: 1, 1
- Channel-type facilitator: 1, 1
- Other: 1, 0
- Arabinogalactan biosynthesis: 1, 1
- ORN transport: 1, 4
- Amino Acid Metabolism: 1, 2
- Phenylalanine metabolism: 1, 5
- Fatty Acid Metabolism: 1, 1
- Vitamin B6 metabolism: 1, 1
- Alternate Carbon source: 1, 0
- Carbon fixation: 1, 2
- Pentose and glucuronate interconversions: 1, 1
- Oxidoreduction of electron transfer metabolites: 1, 1
- SUCC transport: 1, 1
- Cofactor and Prosthetic Group Metabolism: 1, 4
- Thiamine metabolism: 1, 0
- Starch and sucrose metabolism: 1, 1
- Tryptophan metabolism: 1, 7
- UREA CYCLE: 1, 7

Biomass reaction Biomass reaction: 0.000215957 10-Formyltetrahydrofolate + 0.497466 L-Alanine + 0.000215957 S-Adenosyl-L-methionine + 0.286451 L-Arginine + 0.233442 L-Asparagine + 0.233442 L-Aspartate + 52.4155 ATP + 0.00504062 Calcium + 0.00504062 Chloride + 0.000557809 Coenzyme A + 9.68419e-05 Co2+ + 0.129292 CTP + 0.000686609 Cu2+ + 0.0886878 L-Cysteine + 0.0253397 DATP + 0.0261638 DCTP + 0.0261638 DGTP + 0.0253397 DTTP + 0.000215957 Flavin adenine dinucleotide oxidized + 0.00650293 Fe2+ + 0.00756142 Fe3+ + 0.254849 L-Glutamine + 0.254849 L-Glutamate + 0.59329 Glycine + 0.208303 GTP + 47.0666 H2O + 0.0917461 L-Histidine + 0.281354 L-Isoleucine + 0.189029 Potassium + 0.436303 L-Leucine + 0.332324 L-Lysine + 0.148832 L-Methionine + 0.00840103 Magnesium + 0.000215957 5,10-Methylenetetrahydrofolate + 0.000669178 Mn2+ + 9.68419e-05 Menaquinol 8 + 0.00177318 Nicotinamide adenine dinucleotide + 0.000432883 Nicotinamide adenine dinucleotide phosphate + 0.179414 L-Phenylalanine + 0.214074 L-Proline + 0.000215957 Pyridoxal 5'-phosphate + 0.000215957 Riboflavin + 0.208977 L-Serine + 0.004201 Sulfate + 0.000215957 5,6,7,8-Tetrahydrofolate + 0.000215957 Thiamine diphosphate + 0.245675 L-Threonine + 0.0550478 L-Tryptophan + 0.133541 L-Tyrosine + 0.0968419 Undecaprenyl-diphospho-N-acetylmuramoyl-(N-acetylglucosamine)-L-ala-D-glu-meso-2,6-diaminopimeloyl-D-ala-D-ala + 0.139553 UTP + 0.409798 L-Valine + 0.000330231 Zinc => 52.2462 ADP + 52.2462 H+ + 52.242 Phosphate + 0.749462 Diphosphate